Organism: Wickerhamiella sorbophila. Proteins placed by automatic annotation (unreviewed entries).

Member: succinate-semialdehyde dehydrogenase (NAD(+)) (EC 1.2.1.24); succinate-semialdehyde dehydrogenase [NAD(P)(+)] (EC 1.2.1.16); succinate-semialdehyde dehydrogenase (NADP(+)) (EC 1.2.1.79). Genes: B9G98_03886 (A0A2T0FMQ7)
  succinate semialdehyde + NAD(+) + H2O = succinate + NADH + 2 H(+) [RHEA:13217]
  succinate semialdehyde + NADP(+) + H2O = succinate + NADPH + 2 H(+) [RHEA:13213]

Pathway: 4-aminobutanoate degradation (amino-acid degradation) in Wickerhamiella sorbophila.
